EMBL GEMs Fibrisoma limi BUZ 3: Tyrosine metabolism
Organism: Fibrisoma limi BUZ 3
6 reactions and 4 genes.
The model file names no subsystems; reactions are grouped by the subsystem or pathway that their identifiers have in BiGG, VMH, KEGG or MetaCyc, so a group may be only a fragment of its pathway.

1. 4 Hydroxyphenylpyruvateoxygen oxidoreductase (34HPPOR), EC 1.13.11.27
   3-(4-Hydroxyphenyl)pyruvate + O2 -> CO2 + Homogentisate  (cytosol)
   Genes: WP_009284271.1

2. Homogentisateoxygen 1 2 oxidoreductase  decyclizing (HGNTOR), EC 1.13.11.5
   O2 + Homogentisate -> H+ + 4 Maleylacetoacetate  (cytosol)
   Genes: WP_009284272.1

3. Maleylacetoacetate isomerase (MACACI), EC 5.2.1.2
   4 Maleylacetoacetate -> 4 Fumarylacetoacetate  (cytosol)

4. Fumarylacetoacetase (FUMAC), EC 3.7.1.2
   H2O + 4 Fumarylacetoacetate -> Acetoacetate + Fumarate + H+  (cytosol)
   Genes: WP_009284268.1

5. 2-hydroxyhepta-2,4-diene-1,7-dioate isomerase (HHDDI)
   2-Hydroxyhepta-2-4-dienedioate <-> 2-Oxohept-3-ene-1,7-dioate  (cytosol)
   Genes: WP_009281904.1

6. 2-oxo-hept-3-ene-1,7-dioate hydratase (OHEDH), EC 4.2.1.-
   H2O + 2-Oxohept-3-ene-1,7-dioate -> 2,4-Dihydroxyhept-2-enedioate  (cytosol)